Organism: Panicum hallii
Source: MapMan bin assignment (PLAZA 5.0)

Genes assigned to this bin (2):
- Pahal.3G063700
- Pahal.7G173500

MapMan bin: Vesicle trafficking > Golgi-ER retrograde trafficking > vesicle tethering > DSL1 tethering complex > component MIP2
Identifier: 22.2.3.2.3
Parent bin: Vesicle trafficking > Golgi-ER retrograde trafficking > vesicle tethering > DSL1 tethering complex
